Geraniol degradation in Tsukamurella sputi
Subsystem of 2591848.3 (emmamglass/ProbioticsAndWomensHealth), a genome-scale metabolic model of Tsukamurella sputi. It holds 7 reactions and 18 genes.
The model file names no subsystems; reactions are grouped by the subsystem or pathway that their identifiers have in BiGG, VMH, KEGG or MetaCyc, so a group may be only a fragment of its pathway.
Identifiers like tsm:ASU32_22320 are KEGG genes, often of other species, which seem to stand in for this genome's matching genes.

- (2E)-5-Methylhexa-2,4-dienoyl-CoA + H2O ⇌ 3-Hydroxy-5-methylhex-4-enoyl-CoA in the cytosol. 3-hydroxy-5-methylhex-4-enoyl-CoA hydro-lyase (EC 4.2.1.-, 4.2.1.17), encoded by tsm:ASU32_22320 or tsm:ASU32_05370 or tsm:ASU32_21730 or tsm:ASU32_01915 or tsm:ASU32_21805 or mgo:AFA91_12495 or tsm:ASU32_04610 or tsm:ASU32_23720 or tsm:ASU32_15795 or tsm:ASU32_21860 or tsm:ASU32_23730 or nfa:NFA_42890.
- NAD + 3-Hydroxy-5-methylhex-4-enoyl-CoA ⇌ 5-Methyl-3-oxo-4-hexenoyl-CoA + NADH + H+ in the cytosol. 3-hydroxy-5-methylhex-4-enoyl-CoA:NAD+ oxidoreductase (EC 1.1.1.35), encoded by tsm:ASU32_01915 or tsm:ASU32_23720.
- CoA + 5-Methyl-3-oxo-4-hexenoyl-CoA ⇌ Acetyl-CoA + Dimethylacryloyl-CoA in the cytosol. 3-methylcrotonyl-CoA:acetyl-CoA C-acyltransferase (EC 2.3.1.-, 2.3.1.16), encoded by tsm:ASU32_23230 or src:M271_13065.
- 7-Methyl-3-oxo-6-octenoyl-CoA + CoA ⇌ 5-Methylhex-4-enoyl-CoA + Acetyl-CoA in the cytosol. 7-methyl-3-oxo-6-octenoyl-CoA:acetyl-CoA C-acyltransferase (EC 2.3.1.-, 2.3.1.16), encoded by tsm:ASU32_23230 or src:M271_13065.
- (R)-(+)-Citronellal + H2O + NAD ⇌ Citronellate + NADH + 2 H+ in the cytosol. rxn07876 (EC 1.2.1.-), encoded by tsm:ASU32_04060 or rop:ROP_34130.
- CoA + Citronellate + ATP → Citronellyl-CoA + AMP + PPi + H+ in the cytosol. citronellyl-CoA ligase (EC 6.2.1.-), encoded by oai:OLEAN_C16550 or achi:CDG60_02930.
- (S)-(-)-Citronellal + H2O + NAD ⇌ NADH + 2 H+ + Citronellate in the cytosol. rxn07885 (EC 1.2.1.-), encoded by tsm:ASU32_04060 or rop:ROP_34130.